A KEGG organism pathway
Organism: Streptomyces explomaris (Prokaryotes > Bacteria > Actinomycetota > Streptomyces)
Projected from a reference pathway through KEGG orthologs, so not all of it need apply to this organism.
Only part of this genome's gene assignments is listed here.

Genes
ligA (SLV14_002346): DNA ligase (NAD+) [K01972; EC 6.5.1.2]
polA (SLV14_005941): DNA polymerase I [K02335; EC 2.7.7.7]
SLV14_002642: ATP-dependent DNA helicase UvrD2 [K03657; EC 5.6.2.4]
SLV14_002646: ATP-dependent helicase [K03657; EC 5.6.2.4]
uvrB (SLV14_005968): excinuclease ABC subunit B [K03702]
uvrC (SLV14_005983): excinuclease ABC subunit C [K03703]
mfd (SLV14_004838): transcription-repair coupling factor (superfamily II helicase) [K03723; EC 5.6.2.4]

Name of this pathway: Nucleotide excision repair - Streptomyces explomaris
KEGG pathway sexp03420
Class: Genetic Information Processing > Replication and repair
